# Vesicle trafficking > post-Golgi trafficking > clathrin coated vesicle (CCV) machinery > AP-4 vacuole cargo adaptor complex

Organism: Solanum tuberosum
Source: MapMan bin assignment (PLAZA 5.0)

Vesicle trafficking > post-Golgi trafficking > clathrin coated vesicle (CCV) machinery > AP-4 vacuole cargo adaptor complex > large subunit beta (AP4B) (1):
LOC102591040

Vesicle trafficking > post-Golgi trafficking > clathrin coated vesicle (CCV) machinery > AP-4 vacuole cargo adaptor complex > medium subunit mu (AP4M) (1):
LOC102581462

Vesicle trafficking > post-Golgi trafficking > clathrin coated vesicle (CCV) machinery > AP-4 vacuole cargo adaptor complex > small subunit sigma (AP4S) (1):
- LOC102605220 (AP-4 complex subunit sigma)

Identifier: 22.3.1.5
Parent bin: Vesicle trafficking > post-Golgi trafficking > clathrin coated vesicle (CCV) machinery
Child terms with annotated genes: Vesicle trafficking > post-Golgi trafficking > clathrin coated vesicle (CCV) machinery > AP-4 vacuole cargo adaptor complex > large subunit beta (AP4B) (1); Vesicle trafficking > post-Golgi trafficking > clathrin coated vesicle (CCV) machinery > AP-4 vacuole cargo adaptor complex > medium subunit mu (AP4M) (1); Vesicle trafficking > post-Golgi trafficking > clathrin coated vesicle (CCV) machinery > AP-4 vacuole cargo adaptor complex > small subunit sigma (AP4S) (1)
